Protein modification > targeting peptide maturation
Davidia involucrata, MapMan bin assignment (PLAZA 5.0)

Identifier: 18.11
Parent bin: Protein modification
Child terms with annotated genes: Protein modification > targeting peptide maturation > endomembrane system (32); Protein modification > targeting peptide maturation > mitochondrion (13); Protein modification > targeting peptide maturation > plastid (15)

Protein modification > targeting peptide maturation > endomembrane system (32):
Dinv05057, Dinv05283, Dinv06623, Dinv07122, Dinv14827, Dinv17416, Dinv19050, Dinv20956, Dinv20975, Dinv20987, Dinv21030, Dinv22654, Dinv22659, Dinv22722, Dinv22780, Dinv24364, Dinv28422, Dinv31863, Dinv32489, Dinv34422, Dinv36179, Dinv36533, Dinv36641, Dinv37036, Dinv37631,
Dinv38932, Dinv40266, Dinv41517, Dinv41612, Dinv43821, Dinv44198, Dinv44233

Protein modification > targeting peptide maturation > mitochondrion (13):
- Dinv22965
- Dinv16718
- Dinv42141
- Dinv42293
- Dinv34954
- Dinv23608
- Dinv42270
- Dinv33404
- Dinv23095
- Dinv30908
- Dinv36710
- Dinv26691
- Dinv05250

Protein modification > targeting peptide maturation > plastid (15):
- Dinv03487
- Dinv05423
- Dinv05561
- Dinv14659
- Dinv24121
- Dinv25053
- Dinv27273
- Dinv29785
- Dinv30688
- Dinv34407
- Dinv36008
- Dinv36644
- Dinv39352
- Dinv39717
- Dinv41615
